RNA biosynthesis > transcriptional regulation > transcription factor (HRT)
Carpinus fangiana, MapMan bin assignment (PLAZA 5.0)

Identifier: 15.5.40
Parent bin: RNA biosynthesis > transcriptional regulation

Genes assigned to this bin (1):
- Cfa003108
